RNA processing > pre-mRNA splicing > spliceosome-associated non-snRNP factor activities > splicing factor (PTB)
Chenopodium quinoa, MapMan bin assignment (PLAZA 5.0)

Identifier: 16.2.6.7
Parent bin: RNA processing > pre-mRNA splicing > spliceosome-associated non-snRNP factor activities

Genes assigned to this bin (4):
- AUR62019343
- AUR62034430
- AUR62039787
- LOC110729151 (polypyrimidine tract-binding protein homolog 2-like)
